Gluconeogenesis in Leishmania martiniquensis

Class: Carbohydrate biosynthesis. Proteins placed by automatic annotation (unreviewed entries).

Member: triose-phosphate isomerase (EC 5.3.1.1). Genes: LSCM1_05033 (A0A836H522)
  D-glyceraldehyde 3-phosphate = dihydroxyacetone phosphate [RHEA:18585]
Member: phosphoenolpyruvate carboxykinase (ATP) (EC 4.1.1.49). Genes: LSCM1_03530 (A0A836KLX3)
  oxaloacetate + ATP = phosphoenolpyruvate + ADP + CO2 [RHEA:18617]
